Organism: Anthoceros agrestis
Source: MapMan bin assignment (PLAZA 5.0)

Component (3):
AagrBONN_evm.TU.Sc2ySwM_228.259, AagrBONN_evm.TU.Sc2ySwM_228.241, AagrBONN_evm.TU.Sc2ySwM_228.1118

Component (1):
AagrBONN_evm.TU.Sc2ySwM_117.2848

MapMan bin: Protein biosynthesis > translation elongation > eEF1 aminoacyl-tRNA binding factor activity > eEF1B eEF1A-GDP-recycling complex
Identifier: 17.5.1.2
Parent bin: Protein biosynthesis > translation elongation > eEF1 aminoacyl-tRNA binding factor activity
Child terms with annotated genes: Protein biosynthesis > translation elongation > eEF1 aminoacyl-tRNA binding factor activity > eEF1B eEF1A-GDP-recycling complex > component eEF1B-beta/-delta (3); Protein biosynthesis > translation elongation > eEF1 aminoacyl-tRNA binding factor activity > eEF1B eEF1A-GDP-recycling complex > component eEF1B-gamma (1)
